Carnitine biosynthesis in Glossina pallidipes

Class: Amine and polyamine biosynthesis. Proteins placed by automatic annotation (unreviewed entries).

Member: trimethyllysine dioxygenase (EC 1.14.11.8). Genes: GPAI037307 (A0A1B0A855)
  N(6),N(6),N(6)-trimethyl-L-lysine + 2-oxoglutarate + O2 = (3S)-3-hydroxy-N(6),N(6),N(6)-trimethyl-L-lysine + succinate + CO2 [RHEA:14181]
Other members. Genes: GPAI015423 (A0A1A9ZI90)
